A KEGG organism pathway
Organism: Weissella tructae WS08 (Prokaryotes > Bacteria > Bacilli > Weissella)
Derived from the reference map by orthology, which does not show that the pathway is active here.
Only part of this genome's gene assignments is listed here.

## Genes
WS08_1071: DNA-directed RNA polymerase subunit alpha [K03040; EC 2.7.7.6]
WS08_1123: DNA-directed RNA polymerase subunit beta [K03043; EC 2.7.7.6]
WS08_1122: DNA-directed RNA polymerase subunit beta' [K03046; EC 2.7.7.6]
WS08_0060: DNA-directed RNA polymerase subunit delta [K03048]
WS08_0898: DNA-directed RNA polymerase subunit omega [K03060; EC 2.7.7.6]

The pathway described above: RNA polymerase - Weissella tructae WS08
KEGG pathway wce03020
Class: Genetic Information Processing > Transcription
